A KEGG organism pathway
Organism: Oncorhynchus tshawytscha (Chinook salmon) (Eukaryotes > Animals > Fishes > other Teleostei)
Derived from the reference map by orthology, which does not show that the pathway is active here.

Genes:
112226629: ubiquitin-conjugating enzyme E2 R1 [K02207; EC 2.3.2.23]
112233769: ubiquitin-conjugating enzyme E2 R2-like [K02207; EC 2.3.2.23]
112237338: ubiquitin-conjugating enzyme E2 R2 [K02207; EC 2.3.2.23]
112248174: ubiquitin-conjugating enzyme E2 R2-like [K02207; EC 2.3.2.23]
112250896: ubiquitin-conjugating enzyme E2 R2 [K02207; EC 2.3.2.23]
ube2r2 (112254932): ubiquitin-conjugating enzyme E2 R2 [K02207; EC 2.3.2.23]
112260829: ubiquitin-conjugating enzyme E2 R1 isoform X1 [K02207; EC 2.3.2.23]
112263259: ubiquitin-conjugating enzyme E2 R2 [K02207; EC 2.3.2.23]
112244610: ubiquitin-60S ribosomal protein L40 [K02927]
112250729: ubiquitin-60S ribosomal protein L40 [K02927]
112252118: ubiquitin-60S ribosomal protein L40 [K02927]
112260320: ubiquitin-60S ribosomal protein L40 [K02927]
112253134: ubiquitin-40S ribosomal protein S27a [K02977]
112255483: ubiquitin-40S ribosomal protein S27a [K02977]
112228203: S-phase kinase-associated protein 1 [K03094]
112258093: S-phase kinase-associated protein 1 [K03094]
traf6 (112247822): TNF receptor-associated factor 6 [K03175; EC 2.3.2.27]
uba7 (112220979): ubiquitin-like modifier-activating enzyme 1 [K03178; EC 6.2.1.45]
112225766: LOW QUALITY PROTEIN: ubiquitin-like modifier-activating enzyme 1 [K03178; EC 6.2.1.45]
112238663: ubiquitin-like modifier-activating enzyme 1 isoform X1 [K03178; EC 6.2.1.45]
cul1b (112215485): cullin-1b isoform X1 [K03347]
112226890: cullin-1 [K03347]
112260517: cullin-1 [K03347]
anapc1 (112255651): anaphase-promoting complex subunit 1 isoform X1 [K03348]
anapc2 (112220409): LOW QUALITY PROTEIN: anaphase-promoting complex subunit 2 [K03349]
112230964: anaphase-promoting complex subunit 2-like [K03349]
112225895: cell division cycle protein 27 homolog isoform X1 [K03350]
cdc27 (112258498): cell division cycle protein 27 homolog isoform X1 [K03350]
anapc4 (112251116): anaphase-promoting complex subunit 4 isoform X1 [K03351]
anapc5 (112263014): anaphase-promoting complex subunit 5 [K03352]
112225065: cell division cycle protein 16 homolog isoform X1 [K03353]
cdc16 (112234729): cell division cycle protein 16 homolog isoform X1 [K03353]
anapc7 (112248356): anaphase-promoting complex subunit 7 isoform X1 [K03354]
112264097: anaphase-promoting complex subunit 7 [K03354]
112228929: cell division cycle protein 23 homolog isoform X1 [K03355]
112231189: cell division cycle protein 23 homolog isoform X1 [K03355]
anapc10 (112239046): anaphase-promoting complex subunit 10 isoform X1 [K03357]
112245845: anaphase-promoting complex subunit 11 [K03358]
112264644: anaphase-promoting complex subunit 11 [K03358]
112220304: anaphase-promoting complex subunit CDC26 [K03359]
cdc26 (112230798): anaphase-promoting complex subunit CDC26 [K03359]
112220820: F-box and WD repeat domain-containing 11-B [K03362]
112250296: F-box and WD repeat domain-containing 11-B-like [K03362]
112256132: F-box and WD repeat domain-containing 11-B isoform X2 [K03362]
112257606: F-box and WD repeat domain-containing 11-B isoform X1 [K03362]
112226871: cell division cycle protein 20 homolog [K03363]
112240452: cell division cycle protein 20 homolog B-like [K03363]
112226595: fizzy-related protein homolog isoform X1 [K03364]
112251030: fizzy-related protein homolog isoform X1 [K03364]
fzr1b (112260697): fizzy-related protein homolog [K03364]
112260833: fizzy-related protein homolog [K03364]
112226161: RING-box protein 1 [K03868; EC 2.3.2.32]
112247600: RING-box protein 1-like [K03868; EC 2.3.2.32]
112258810: RING-box protein 1 [K03868; EC 2.3.2.32]
112226552: cullin-3 isoform X1 [K03869]
112239245: cullin-3-like [K03869]
112265046: cullin-3 [K03869]
112266701: cullin-3 isoform X1 [K03869]
vhl (112217436): von Hippel-Lindau disease tumor supressor [K03871]
vhll (112239307): von Hippel-Lindau disease tumor supressor [K03871]
112236393: elongin-C [K03872]
112241013: elongin-C [K03872]
112223866: elongin-B [K03873]
112258976: elongin-B [K03873]
elob (112259028): elongin-B [K03873]
112257530: S-phase kinase-associated protein 2 [K03875]
map3k1 (112220130): mitogen-activated protein kinase kinase kinase 1 isoform X1 [K04416; EC 2.7.11.25]
112230734: mitogen-activated protein kinase kinase kinase 1 isoform X1 [K04416; EC 2.7.11.25]
siah1 (112218504): E3 ubiquitin-protein ligase Siah1 isoform X1 [K04506; EC 2.3.2.27]
112252323: E3 ubiquitin-protein ligase Siah1 isoform X1 [K04506; EC 2.3.2.27]
112219584: ubiquitin-conjugating enzyme E2 L3 isoform X2 [K04552; EC 2.3.2.23]
112237005: ubiquitin-conjugating enzyme E2 L3 [K04552; EC 2.3.2.23]
112241562: ubiquitin-conjugating enzyme E2 L3 isoform X1 [K04552; EC 2.3.2.23]
ube2l3b (112246570): ubiquitin-conjugating enzyme E2 L3b [K04552; EC 2.3.2.23]
ube2j2 (112255090): ubiquitin-conjugating enzyme E2 J2 [K04554; EC 2.3.2.23]
112236386: ubiquitin-conjugating enzyme E2 G2 [K04555; EC 2.3.2.23]
121841017: ubiquitin-conjugating enzyme E2 G2 [K04555; EC 2.3.2.23]
prkn (112252884): E3 ubiquitin-protein ligase parkin isoform X1 [K04556; EC 2.3.2.31]
112220828: ubiquitin-conjugating enzyme E2 K [K04649; EC 2.3.2.23]
112256137: ubiquitin-conjugating enzyme E2 K isoform X1 [K04649; EC 2.3.2.23]
121843761: ubiquitin-conjugating enzyme E2 K-like isoform X1 [K04649; EC 2.3.2.23]
112230328: E3 ubiquitin-protein ligase SMURF2-like isoform X1 [K04678; EC 2.3.2.26]
112234607: E3 ubiquitin-protein ligase SMURF2 [K04678; EC 2.3.2.26]
112245488: E3 ubiquitin-protein ligase SMURF2-like isoform X3 [K04678; EC 2.3.2.26]
112258871: E3 ubiquitin-protein ligase SMURF2 isoform X1 [K04678; EC 2.3.2.26]
smurf1 (121844523): E3 ubiquitin-protein ligase SMURF1 [K04678; EC 2.3.2.26]
112240329: suppressor of cytokine signaling 1 [K04694]
socs1a (121838617): suppressor of cytokine signaling 1 [K04694]
112226342: suppressor of cytokine signaling 3 [K04696]
112229883: suppressor of cytokine signaling 3 [K04696]
112257362: suppressor of cytokine signaling 3 [K04696]
121845826: suppressor of cytokine signaling 3-like [K04696]
pias1b (112221689): E3 SUMO-protein ligase PIAS1 [K04706; EC 2.3.2.-]
112238621: E3 SUMO-protein ligase PIAS1 isoform X1 [K04706; EC 2.3.2.-]
112228511: E3 ubiquitin-protein ligase CBL isoform X1 [K04707; EC 2.3.2.27]
112244677: E3 ubiquitin-protein ligase CBL [K04707; EC 2.3.2.27]
112257934: E3 ubiquitin-protein ligase CBL [K04707; EC 2.3.2.27]
112266723: E3 ubiquitin-protein ligase CBL [K04707; EC 2.3.2.27]
xiap (112236582): E3 ubiquitin-protein ligase XIAP [K04725; EC 2.3.2.27]
112255900: E3 ubiquitin-protein ligase XIAP isoform X1 [K04725; EC 2.3.2.27]
112218466: NEDD4-like E3 ubiquitin-protein ligase WWP2 isoform X2 [K05630; EC 2.3.2.26]
wwp2 (112252284): NEDD4-like E3 ubiquitin-protein ligase WWP2 isoform X2 [K05630; EC 2.3.2.26]
itchb (112221984): E3 ubiquitin-protein ligase Itchy isoform X1 [K05632; EC 2.3.2.26]
112244983: E3 ubiquitin-protein ligase Itchy [K05632; EC 2.3.2.26]
112255025: E3 ubiquitin-protein ligase Itchy isoform X1 [K05632; EC 2.3.2.26]
112267209: E3 ubiquitin-protein ligase Itchy isoform X1 [K05632; EC 2.3.2.26]
112215571: NEDD4-like E3 ubiquitin-protein ligase WWP1 [K05633; EC 2.3.2.26]
mdm2 (112262208): E3 ubiquitin-protein ligase Mdm2 [K06643; EC 2.3.2.27]
ube2c (112255038): ubiquitin-conjugating enzyme E2 C [K06688; EC 2.3.2.23]
112220840: ubiquitin-conjugating enzyme E2 D2 isoform X1 [K06689; EC 2.3.2.23]
ube2d2 (112221182): ubiquitin-conjugating enzyme E2 D2 isoform X1 [K06689; EC 2.3.2.23]
112228933: ubiquitin-conjugating enzyme E2 D2 [K06689; EC 2.3.2.23]
112233826: ubiquitin-conjugating enzyme E2 D2 [K06689; EC 2.3.2.23]
112238160: ubiquitin-conjugating enzyme E2 D2 isoform X1 [K06689; EC 2.3.2.23]
ube2d1b (112240438): ubiquitin-conjugating enzyme E2 D1b isoform X1 [K06689; EC 2.3.2.23]
ube2d4 (112248493): ubiquitin-conjugating enzyme E2 D4 isoform X1 [K06689; EC 2.3.2.23]
112253094: ubiquitin-conjugating enzyme E2 D4 isoform X1 [K06689; EC 2.3.2.23]
112255000: ubiquitin-conjugating enzyme E2 D4 isoform X1 [K06689; EC 2.3.2.23]
112255957: ubiquitin-conjugating enzyme E2 D2 [K06689; EC 2.3.2.23]
112256150: ubiquitin-conjugating enzyme E2 D2 isoform X1 [K06689; EC 2.3.2.23]
112262908: ubiquitin-conjugating enzyme E2 D4 isoform X1 [K06689; EC 2.3.2.23]
112263991: LOW QUALITY PROTEIN: rho-related BTB domain-containing protein 2-like [K07868]
mid1 (112225282): E3 ubiquitin-protein ligase Midline-1 [K08285; EC 2.3.2.27]
112243139: E3 ubiquitin-protein ligase Midline-1 isoform X1 [K08285; EC 2.3.2.27]
112253738: E3 ubiquitin-protein ligase Midline-1 [K08285; EC 2.3.2.27]
112266469: E3 ubiquitin-protein ligase Midline-1 [K08285; EC 2.3.2.27]
112230865: polyubiquitin-B [K08770]
ubb (112257863): LOW QUALITY PROTEIN: polyubiquitin-B [K08770]
121841353: polyubiquitin-B-like [K08770]
112223716: E3 ubiquitin-protein ligase CHIP [K09561; EC 2.3.2.27]
112237779: E3 ubiquitin-protein ligase CHIP-like isoform X1 [K09561; EC 2.3.2.27]
fbxo2 (112254525): F-box protein 2 [K10099]
ddb2 (112241207): DNA damage-binding protein 2 isoform X1 [K10140]
112226954: E3 ubiquitin-protein ligase COP1 isoform X1 [K10143; EC 2.3.2.27]
112260456: E3 ubiquitin-protein ligase COP1 isoform X1 [K10143; EC 2.3.2.27]
112248299: RING finger and CHY zinc finger domain-containing protein 1 [K10144; EC 2.3.2.27]
rchy1 (112263145): RING finger and CHY zinc finger domain-containing protein 1 [K10144; EC 2.3.2.27]
112235796: F-box/WD repeat-containing protein 7 isoform X1 [K10260]
112262381: F-box/WD repeat-containing protein 7 isoform X1 [K10260]
112248856: F-box and WD-40 domain protein 8 [K10264]
fbxo4 (112248825): F-box protein 4 [K10291]
keap1b (112230202): kelch-like protein 19 [K10456]
keap1a (112267684): kelch-like protein 19 [K10456]
121840576: kelch-like protein 19 [K10456]
ercc8 (112262636): DNA excision repair protein ERCC-8 isoform X1 [K10570]
det1 (112218429): de-etiolated-1 [K10571]
112252254: de-etiolated-1 [K10571]
112225412: ubiquitin-conjugating enzyme E2 A isoform X1 [K10573; EC 2.3.2.23]
112241645: ubiquitin-conjugating enzyme E2 A isoform X1 [K10573; EC 2.3.2.23]
112244912: ubiquitin-conjugating enzyme E2 A isoform X1 [K10573; EC 2.3.2.23]
112256384: ubiquitin-conjugating enzyme E2 A [K10573; EC 2.3.2.23]
112228206: ubiquitin-conjugating enzyme E2 B-like [K10574; EC 2.3.2.23]
112258091: ubiquitin-conjugating enzyme E2 B isoform X1 [K10574; EC 2.3.2.23]
112220374: ubiquitin-conjugating enzyme E2 G1 [K10575; EC 2.3.2.23]
112230933: ubiquitin-conjugating enzyme E2 G1 [K10575; EC 2.3.2.23]
112234655: ubiquitin-conjugating enzyme E2 G1 [K10575; EC 2.3.2.23]
112248357: ubiquitin-conjugating enzyme E2 G1 [K10575; EC 2.3.2.23]
112258327: ubiquitin-conjugating enzyme E2 G1 [K10575; EC 2.3.2.23]
ube2g1b (112263048): ubiquitin-conjugating enzyme E2G 1b [K10575; EC 2.3.2.23]
112218659: ubiquitin-conjugating enzyme E2 H [K10576; EC 2.3.2.23]
ube2h (112238513): ubiquitin-conjugating enzyme E2 H isoform X1 [K10576; EC 2.3.2.23]
112252483: ubiquitin-conjugating enzyme E2 H [K10576; EC 2.3.2.23]
ube2ia (112226056): SUMO-conjugating enzyme UBC9-B isoform X1 [K10577]
112246039: SUMO-conjugating enzyme UBC9-B [K10577]
112258488: SUMO-conjugating enzyme UBC9 [K10577]
ube2j1 (112217506): ubiquitin-conjugating enzyme E2 J1 [K10578; EC 2.3.2.23]
112250038: ubiquitin-conjugating enzyme E2 J1 isoform X1 [K10578; EC 2.3.2.23]
112225949: NEDD8-conjugating enzyme Ubc12 [K10579; EC 2.3.2.34]
112258581: NEDD8-conjugating enzyme Ubc12 [K10579; EC 2.3.2.34]
112218723: ubiquitin-conjugating enzyme E2 N [K10580; EC 2.3.2.23]
112232089: ubiquitin-conjugating enzyme E2 N [K10580; EC 2.3.2.23]
ube2nb (112234222): ubiquitin-conjugating enzyme E2Nb [K10580; EC 2.3.2.23]
112230321: (E3-independent) E2 ubiquitin-conjugating enzyme UBE2O-like isoform X1 [K10581; EC 2.3.2.24]
112245628: (E3-independent) E2 ubiquitin-conjugating enzyme UBE2O-like isoform X1 [K10581; EC 2.3.2.24]
112219053: ubiquitin-conjugating enzyme E2 Q2-like isoform X1 [K10582; EC 2.3.2.23]
112229581: ubiquitin-conjugating enzyme E2Q-like protein 1 [K10582; EC 2.3.2.23]
112235737: ubiquitin-conjugating enzyme E2 Q2-like isoform X1 [K10582; EC 2.3.2.23]
112263646: ubiquitin-conjugating enzyme E2 Q2 isoform X1 [K10582; EC 2.3.2.23]
112264513: ubiquitin-conjugating enzyme E2Q-like protein 1 isoform X1 [K10582; EC 2.3.2.23]
112266488: ubiquitin-conjugating enzyme E2 Q2 isoform X1 [K10582; EC 2.3.2.23]
ube2s (112234889): ubiquitin-conjugating enzyme E2 S [K10583; EC 2.3.2.23]
112236457: ubiquitin-conjugating enzyme E2 S [K10583; EC 2.3.2.23]
112227163: ubiquitin-conjugating enzyme E2 U [K10584; EC 2.3.2.23]
112225930: ubiquitin-conjugating enzyme E2 Z [K10585; EC 2.3.2.23]
112258554: ubiquitin-conjugating enzyme E2 Z [K10585; EC 2.3.2.23]
birc6 (112252964): baculoviral IAP repeat-containing protein 6 isoform X1 [K10586; EC 2.3.2.23]
112254114: baculoviral IAP repeat-containing protein 6 isoform X1 [K10586; EC 2.3.2.23]
112221204: ubiquitin-protein ligase E3A-like [K10587; EC 2.3.2.26]
112238614: ubiquitin-protein ligase E3A-like isoform X1 [K10587; EC 2.3.2.26]
112251668: ubiquitin-protein ligase E3A-like isoform X1 [K10587; EC 2.3.2.26]
112248241: ubiquitin-protein ligase E3B-like [K10588; EC 2.3.2.26]
112263288: ubiquitin-protein ligase E3B isoform X1 [K10588; EC 2.3.2.26]
112215630: ubiquitin-protein ligase E3C [K10589; EC 2.3.2.26]
ube3c (112228009): ubiquitin-protein ligase E3C [K10589; EC 2.3.2.26]
112265322: E3 ubiquitin-protein ligase TRIP12 isoform X2 [K10590; EC 2.3.2.26]
112266907: E3 ubiquitin-protein ligase TRIP12 isoform X1 [K10590; EC 2.3.2.26]
112249192: E3 ubiquitin-protein ligase NEDD4-like isoform X1 [K10591; EC 2.3.2.26]
112249194: E3 ubiquitin-protein ligase NEDD4-like isoform X1 [K10591; EC 2.3.2.26]
112216367: E3 ubiquitin-protein ligase HUWE1-like [K10592; EC 2.3.2.26]
112221503: LOW QUALITY PROTEIN: E3 ubiquitin-protein ligase HUWE1-like [K10592; EC 2.3.2.26]
112222787: E3 ubiquitin-protein ligase UBR5 isoform X18 [K10593; EC 2.3.2.26]
112227720: E3 ubiquitin-protein ligase UBR5-like isoform X1 [K10593; EC 2.3.2.26]
112239810: LOW QUALITY PROTEIN: probable E3 ubiquitin-protein ligase HERC1 [K10594; EC 2.3.2.26]
112259490: probable E3 ubiquitin-protein ligase HERC1 isoform X1 [K10594; EC 2.3.2.26]
herc2 (112236282): E3 ubiquitin-protein ligase HERC2 [K10595; EC 2.3.2.26]
112244676: ubiquitin conjugation factor E4 A-like isoform X1 [K10596; EC 2.3.2.27]
112266727: ubiquitin conjugation factor E4 A-like [K10596; EC 2.3.2.27]
ube4b (112216053): ubiquitin conjugation factor E4 B isoform X1 [K10597; EC 2.3.2.27]
112221572: ubiquitin conjugation factor E4 B isoform X1 [K10597; EC 2.3.2.27]
ppil2 (112239899): RING-type E3 ubiquitin-protein ligase PPIL2 isoform X1 [K10598; EC 5.2.1.8]
112220838: pre-mRNA-processing factor 19 isoform X1 [K10599; EC 2.3.2.27]
112231832: pre-mRNA-processing factor 19 [K10599; EC 2.3.2.27]
112256148: pre-mRNA-processing factor 19 isoform X1 [K10599; EC 2.3.2.27]
112261364: pre-mRNA-processing factor 19 isoform X1 [K10599; EC 2.3.2.27]
112248810: RING finger protein 37 isoform X1 [K10600; EC 2.3.2.27]
112262596: RING finger protein 37 isoform X1 [K10600; EC 2.3.2.27]
112237240: E3 ubiquitin-protein ligase synoviolin [K10601; EC 2.3.2.27]
112255859: E3 ubiquitin-protein ligase synoviolin isoform X1 [K10601; EC 2.3.2.27]
112239730: E3 ubiquitin-protein ligase NHLRC1 [K10602; EC 2.3.2.27]
aire (112259566): autoimmune regulator [K10603]
112246049: probable E3 ubiquitin-protein ligase MGRN1 isoform X1 [K10604; EC 2.3.2.27]
mgrn1b (112258724): probable E3 ubiquitin-protein ligase MGRN1 isoform X1 [K10604; EC 2.3.2.27]
112223766: breast cancer type 1 susceptibility protein homolog isoform X3 [K10605; EC 2.3.2.27]
fancl (112253010): E3 ubiquitin-protein ligase FANCL isoform X1 [K10606; EC 2.3.2.27]
trim32 (112231009): E3 ubiquitin-protein ligase TRIM32 [K10607; EC 2.3.2.27]
112228524: E3 ubiquitin-protein ligase TRIM37 isoform X1 [K10608; EC 2.3.2.27]
112257924: E3 ubiquitin-protein ligase TRIM37 [K10608; EC 2.3.2.27]
112221086: cullin-4B isoform X1 [K10609]
112256372: cullin-4B isoform X1 [K10609]
112248982: DNA damage-binding protein 1 isoform X1 [K10610]
112263480: DNA damage-binding protein 1 [K10610]
cul5b (112228393): cullin-5 isoform X1 [K10612]
112234008: cullin-5 isoform X1 [K10612]
112258039: cullin-5 isoform X2 [K10612]
112266992: cullin-5 [K10612]
112231787: probable E3 ubiquitin-protein ligase HERC3 [K10614; EC 2.3.2.26]
112239463: LOW QUALITY PROTEIN: probable E3 ubiquitin-protein ligase HERC3 [K10614; EC 2.3.2.26]
112261275: probable E3 ubiquitin-protein ligase HERC3 [K10614; EC 2.3.2.26]
herc4 (112252787): probable E3 ubiquitin-protein ligase HERC4 isoform X1 [K10615; EC 2.3.2.26]
112265299: SUMO-activating enzyme subunit 1 isoform X2 [K10684; EC 6.2.1.45]
112266886: SUMO-activating enzyme subunit 1 isoform X1 [K10684; EC 6.2.1.45]
112218439: SUMO-activating enzyme subunit 2 [K10685; EC 6.2.1.45]
112252261: SUMO-activating enzyme subunit 2 [K10685; EC 6.2.1.45]
112221944: NEDD8-activating enzyme E1 catalytic subunit isoform X1 [K10686; EC 6.2.1.64]
112254425: NEDD8-activating enzyme E1 catalytic subunit isoform X1 [K10686; EC 6.2.1.64]
112225640: NEDD8-conjugating enzyme UBE2F isoform X1 [K10687; EC 2.3.2.34]
112237888: NEDD8-conjugating enzyme UBE2F [K10687; EC 2.3.2.34]
ube2wb (112236392): probable ubiquitin-conjugating enzyme E2 W-B [K10688; EC 2.3.2.23, 2.3.2.25]
112240730: probable ubiquitin-conjugating enzyme E2 W-B [K10688; EC 2.3.2.23, 2.3.2.25]
112243111: LOW QUALITY PROTEIN: ubiquitin-like modifier-activating enzyme 6 [K10699; EC 6.2.1.45]
112228106: anaphase-promoting complex subunit 13-like [K12456]
anapc13 (112257985): anaphase-promoting complex subunit 13 isoform X2 [K12456]
nedd4l (112259495): E3 ubiquitin-protein ligase NEDD4-like isoform X1 [K13305; EC 2.3.2.26]
112235685: baculoviral IAP repeat-containing protein 2/3 [K16060]
112246336: baculoviral IAP repeat-containing protein 2/3 [K16060]
112238963: E3 SUMO-protein ligase PIAS2 isoform X1 [K16063; EC 2.3.2.-]
112231534: E3 SUMO-protein ligase PIAS4-A [K16065; EC 2.3.2.27]
pias4b (112236646): E3 SUMO-protein ligase PIAS4b isoform X1 [K16065; EC 2.3.2.27]
pias4a (112250874): E3 SUMO-protein ligase PIAS4-A isoform X1 [K16065; EC 2.3.2.27]
112223010: ubiquitin-conjugating enzyme E2 E2 [K20217; EC 2.3.2.23]
112223011: ubiquitin-conjugating enzyme E2 E1 isoform X1 [K20217; EC 2.3.2.23]
ube2e3 (112225555): ubiquitin-conjugating enzyme E2 E3 [K20217; EC 2.3.2.23]
112229310: ubiquitin-conjugating enzyme E2 E1 [K20217; EC 2.3.2.23]
112229629: ubiquitin-conjugating enzyme E2 E2-like [K20217; EC 2.3.2.23]
ube2e2 (112229897): ubiquitin-conjugating enzyme E2 E2 isoform X2 [K20217; EC 2.3.2.23]
112229904: ubiquitin-conjugating enzyme E2 E1 isoform X2 [K20217; EC 2.3.2.23]
112239187: ubiquitin-conjugating enzyme E2 E3 [K20217; EC 2.3.2.23]
112264605: ubiquitin-conjugating enzyme E2 E1 [K20217; EC 2.3.2.23]
112264606: ubiquitin-conjugating enzyme E2 E2 [K20217; EC 2.3.2.23]
cblb (112216734): E3 ubiquitin-protein ligase CBL-B-B [K22517; EC 2.3.2.27]
112226563: E3 ubiquitin-protein ligase CBL-like [K22518; EC 2.3.2.27]
cblc (112235278): E3 ubiquitin-protein ligase CBL [K22518; EC 2.3.2.27]
112247994: anaphase-promoting complex subunit 15 [K25228]
112267300: anaphase-promoting complex subunit 15 isoform X6 [K25228]
anapc16 (112253219): anaphase-promoting complex subunit 16 [K25229]

This pathway is Ubiquitin mediated proteolysis - Oncorhynchus tshawytscha (Chinook salmon).
KEGG pathway otw04120
Class: Genetic Information Processing > Folding, sorting and degradation
